S-adenosyl-L-methionine biosynthesis in Ruminiclostridium cellulolyticum H10

Class: Amino-acid biosynthesis. Proteins placed by automatic annotation (unreviewed entries).

Other members. Genes: Ccel_2843 (B8I837)
